Pathway: Vitamin B6 metabolism - Blattabacterium punctulatus
KEGG pathway bpun00750
Organism: Blattabacterium punctulatus (Prokaryotes > Bacteria > Bacteroidota > Blattabacterium)
Derived from the reference map by orthology, which does not show that the pathway is active here.
Only part of this genome's gene assignments is listed here.
Class: Metabolism > Metabolism of cofactors and vitamins

[Reactions]
* 2-Oxo-3-hydroxy-4-phosphobutanoate <=> O-Phospho-4-hydroxy-L-threonine. O-Phospho-4-hydroxy-L-threonine + 2-Oxoglutarate <=> 2-Oxo-3-hydroxy-4-phosphobutanoate + L-Glutamate (R05085, EC 2.6.1.52). Catalysed by phosphoserine aminotransferase: DM780_02020.
* Pyridoxine phosphate => Pyridoxal phosphate. Pyridoxine phosphate + Oxygen <=> Hydrogen peroxide + Pyridoxal phosphate (R00278, EC 1.4.3.5). Catalysed by pyridoxamine 5'-phosphate oxidase: pdxH (DM780_00250).
* Pyridoxine <=> Pyridoxal. Pyridoxine + Oxygen <=> Pyridoxal + Hydrogen peroxide (R01711, EC 1.4.3.5). Catalysed by pyridoxamine 5'-phosphate oxidase: pdxH.
* Pyridoxamine phosphate => Pyridoxal phosphate. Pyridoxamine phosphate + H2O + Oxygen <=> Pyridoxal phosphate + Ammonia + Hydrogen peroxide (R00277, EC 1.4.3.5). Catalysed by pyridoxamine 5'-phosphate oxidase: pdxH.
* Pyridoxamine <=> Pyridoxal. Pyridoxamine + H2O + Oxygen <=> Pyridoxal + Ammonia + Hydrogen peroxide (R01710, EC 1.4.3.5). Catalysed by pyridoxamine 5'-phosphate oxidase: pdxH.
